One subsystem of 67829.4 (emmamglass/ProbioticsAndWomensHealth), a genome-scale metabolic model of Citrobacter murliniae: 17 reactions and 22 genes.
The model file names no subsystems; reactions are grouped by the subsystem or pathway that their identifiers have in BiGG, VMH, KEGG or MetaCyc, so a group may be only a fragment of its pathway.
Identifiers like hco:LOKO_02855 are KEGG genes, often of other species, which seem to stand in for this genome's matching genes.

1. Aminodeoxychorismate Synthase, EC 2.6.1.85
   L-Glutamine + Chorismate <-> L-Glutamate + ADC  (cytosol)
   Genes: hco:LOKO_02855 or rha:RHA1_ro06665 or cfq:C2U38_01095 or cfq:C2U38_10275

2. 7,8-dihydrofolate synthetase, EC 6.3.2.12, 6.3.2.17
   ATP + L-Glutamate + Dihydropteroate -> Dihydrofolate + ADP + Phosphate + H+  (cytosol)
   Genes: cbra:A6J81_24630

3. Aminodeoxychorismate Lyase, EC 4.1.3.38
   ADC -> Pyruvate + H+ + ABEE  (cytosol)
   Genes: cie:AN232_20170

4. (2-amino-4-hydroxy-7,8-dihydropteridin-6-yl)methyl-diphosphate:4-aminobenzoate 2-amino-4-hydroxydihydropteridine-6-methenyltransferase, EC 2.5.1.15
   ABEE + 2-Amino-4-hydroxy-6-hydroxymethyl-7-8-dihydropteridinediphosphate -> Dihydropteroate + PPi  (cytosol)
   Genes: cif:AL515_20720

5. 2-Amino-4-hydroxy-6-hydroxymethyl-7,8-dihydropteridine:4-, EC 2.5.1.15
   6-hydroxymethyl dihydropterin + ABEE <-> H2O + Dihydropteroate  (cytosol)
   Genes: cif:AL515_20720

6. Gtp 8,9-Hydrolase, EC 3.5.4.16
   H2O + GTP -> Formamidopyrimidine nucleoside triphosphate + H+  (cytosol)
   Genes: ruk:A4V00_00365 or caf:AL524_11305

7. Formamidopyrimidine Nucleoside Triphosphate Amidohydrolase, EC 3.5.4.16
   H2O + Formamidopyrimidine nucleoside triphosphate <-> 2,5-Diaminopyrimidine nucleoside triphosphate + Formate + H+  (cytosol)
   Genes: ruk:A4V00_00365 or caf:AL524_11305

8. 2,5-Diaminopyrimidine Nucleoside Triphosphate Mutase, EC 3.5.4.16
   2,5-Diaminopyrimidine nucleoside triphosphate <-> 2,5-Diamino-6-(5'-triphosphoryl-3',4'-trihydroxy-2'-oxopentyl)- amino-4-oxopyrimidine  (cytosol)
   Genes: ruk:A4V00_00365 or caf:AL524_11305

9. 2-Amino-4-Hydroxy-6-(Erythro-1,2,3-Trihydroxypropyl) Dihydropteridine Triphosphate Hydrolase, EC 3.5.4.16
   2,5-Diamino-6-(5'-triphosphoryl-3',4'-trihydroxy-2'-oxopentyl)- amino-4-oxopyrimidine -> H2O + 7,8-Dihydroneopterin 3'-triphosphate  (cytosol)
   Genes: ruk:A4V00_00365 or caf:AL524_11305

10. 2-Amino-4-Hydroxy-6-(Erythro-1,2,3-Trihydroxypropyl) Dihydropteridine Triphosphate Phosphohydrolase (Alkaline Optimum), EC 3.1.3.1
   7,8-Dihydroneopterin 3'-triphosphate + 3 H2O -> Dihydroneopterin + 3 Phosphate + 2 H+  (cytosol)
   Genes: bba:Bd3653 or llm:llmg_1854 or cif:AL515_06590

11. Dihydroneopterin Aldolase, EC 4.1.2.25
   Dihydroneopterin <-> Glycolaldehyde + 6-hydroxymethyl dihydropterin  (cytosol)
   Genes: cfd:CFNIH1_02495 or pbf:CFX0092_A3388

12. 2-amino-4-hydroxy-6-hydroxymethyldihydropteridine diphosphokinase, EC 2.7.6.3
   ATP + 6-hydroxymethyl dihydropterin <-> AMP + 2 H+ + 2-Amino-4-hydroxy-6-hydroxymethyl-7-8-dihydropteridinediphosphate  (cytosol)
   Genes: cfd:CFNIH1_10400

13. Dihydroneopterin triphosphate pyrophosphatase, EC 3.6.1.-, 3.6.1.67
   H2O + 7,8-Dihydroneopterin 3'-triphosphate -> Dihydroneopterin phosphate + PPi + H+  (cytosol)
   Genes: cwe:CO701_12740 or atw:C0099_04390

14. 2-Amino-4-Hydroxy-6-(Erythro-1,2,3-Trihydroxypropyl) Dihydropteridine Triphosphate Lyase, EC 4.2.3.12
   7,8-Dihydroneopterin 3'-triphosphate <-> 6-Pyruvoyltetrahydropterin + Triphosphate  (cytosol)
   Genes: cbra:A6J81_22195

15. 7,8-Dihydroneopterin 3'-Triphosphate Acetaldehyde-Lyase (6-Carboxy-5,6,7,8-Tetrahydropterin And Triphosphate-Forming), EC 4.1.2.50
   H2O + 7,8-Dihydroneopterin 3'-triphosphate <-> 2-amino-4-oxo-3,4,5,6,7,8-hexahydropteridine-6-carboxylate + H+ + Acetaldehyde + Triphosphate  (cytosol)
   Genes: cbra:A6J81_22195

16. 7-carboxy-7-carbaguanine:ammonia ligase (ADP-forming), EC 6.3.4.20
   2-amino-4-oxo-4,7-dihydro-3H-pyrrolo[2,3-d]pyrimidine-5-carboxylate + ATP + NH3 -> 7-Cyano-7-deazaguanine + H2O + ADP + Phosphate + H+  (cytosol)
   Genes: cbra:A6J81_10985 or sfw:WN53_08550

17. Molybdenum Cofactor Biosynthesis Protein 1, EC 4.1.99.18
   H2O + GTP -> 8-amino-2,12,12-trihydroxy-4,4a,5a,6,9,10,11,11a,12,12a-decahydro-[1,3,2]dioxaphosphinino[4',5':5,6]pyrano[3,2-g]pteridine 2-oxide + PPi + H+  (cytosol)
   Genes: mtuh:I917_06110 or cko:CKO_02345

Genes: hco:LOKO_02855, rha:RHA1_ro06665, cfq:C2U38_01095, cfq:C2U38_10275, cif:AL515_20720, bba:Bd3653, llm:llmg_1854, cif:AL515_06590, cbra:A6J81_24630, ruk:A4V00_00365, caf:AL524_11305, cie:AN232_20170, cfd:CFNIH1_02495, pbf:CFX0092_A3388, cwe:CO701_12740, atw:C0099_04390, cbra:A6J81_10985, sfw:WN53_08550, mtuh:I917_06110, cko:CKO_02345, cbra:A6J81_22195, cfd:CFNIH1_10400

Subsystem: Folate biosynthesis